Pathway: Two-component system - Metabacillus endolithicus
KEGG pathway menl02020
Organism: Metabacillus endolithicus (Prokaryotes > Bacteria > Bacilli > Metabacillus)
Derived from the reference map by orthology, which does not show that the pathway is active here.
Class: Environmental Information Processing > Signal transduction

Two-component signal transduction systems enable bacteria to sense, respond, and adapt to changes in their environment or in their intracellular state. Each two-component system consists of a sensor protein-histidine kinase (HK) and a response regulator (RR). In the prototypical two-component pathway, the sensor HK phosphorylates its own conserved His residue in response to a signal(s) in the environment. Subsequently, the phosphoryl group of HK is transferred onto a specific Asp residue on the RR. The activated RR can then effect changes in cellular physiology, often by regulating gene expression. Two-component pathways thus often enable cells to sense and respond to stimuli by inducing changes in transcription.

[Interactions and regulation (reference wiring, genes placed by orthology)]
Orthophosphate is linked to MVE64_06970 [phoR] (relation type not given).
MVE64_06970 [phoR] activates MVE64_06975 [phoB1] by phosphorylation.
MVE64_09100 [cssS] activates MVE64_09095 [cssR] by phosphorylation.
MVE64_09095 [cssR] induces expression of MVE64_09090 [degP].
MVE64_08560 [comP]/MVE64_10990 [comP] activates MVE64_10985 [comA] by phosphorylation.
MVE64_10650 [degS] activates MVE64_10645 [degU] by phosphorylation.
Bacitracin/Ramoplanin A2/Vancomycin is linked to MVE64_12670 [liaS] (relation type not given).
MVE64_12670 [liaS] activates MVE64_12665 [liaR] by phosphorylation.
MVE64_12665 [liaR] induces expression of MVE64_12685 [liaI], MVE64_21265 [liaG], MVE64_12670 [liaS] and MVE64_12665 [liaR].
MVE64_08175 [desK] activates MVE64_08180 [desR] by phosphorylation.
MVE64_08180 [desR] induces expression of MVE64_08170 [FAD6].
Oxygen is linked to MVE64_04380 [resE] (relation type not given).
walK activates yycF by phosphorylation.
MVE64_08290 [nreC] induces expression of MVE64_08290 [nreC].
Acetoacetate is linked to MVE64_15735 [atoS] (relation type not given).
Bacitracin is linked to MVE64_12910 [bceS] (relation type not given).
MVE64_12910 [bceS] activates MVE64_12905 [bceR] by phosphorylation.
MVE64_12905 [bceR] induces expression of MVE64_12915 [bceA] and MVE64_12920 [bceB].
MVE64_19995 [ciaH] inhibits MVE64_20000 [ciaR].
MVE64_20000 [ciaR] induces expression of MVE64_20000 [ciaR] and MVE64_19995 [ciaH].
The complex of MVE64_09310 [cheA]/MVE64_15370 [cheA]/MVE64_23695 [cheA] + MVE64_09170 [mcp] group (MVE64_09170 [mcp], MVE64_09345 [mcp], MVE64_09555 [mcp], MVE64_09695 [mcp], MVE64_09970 [mcp], MVE64_10140 [mcp], MVE64_10945 [mcp], MVE64_11185 [mcp], MVE64_12115 [mcp], MVE64_12315 [mcp], MVE64_15475 [mcp], MVE64_15605 [mcp], MVE64_15960 [mcp], MVE64_18425 [mcp], MVE64_18675 [mcp], MVE64_18760 [mcp], MVE64_19265 [mcp], MVE64_19290 [mcp], MVE64_20715 [mcp], MVE64_22465 [mcp], MVE64_24275 [mcp], MVE64_25410 [mcp], MVE64_25745 [mcp], MVE64_01335 [mcp], MVE64_01600 [mcp], MVE64_02440 [mcp]) + MVE64_04735 [cheW]/MVE64_09315 [cheW] activates MVE64_09320 [cheY]/MVE64_23640 [cheY]/MVE64_24150 [cheY] and MVE64_16815 [cheBR] by phosphorylation.
MVE64_16815 [cheBR] inhibits MVE64_09170 [mcp] group by demethylation.
MVE64_09300 [cheR] group (MVE64_09300 [cheR], MVE64_15375 [cheR], MVE64_04160 [cheR], MVE64_16815 [cheBR]) activates MVE64_09170 [mcp] group by methylation.
MVE64_00945 [arlS] activates MVE64_00950 [arlR] by phosphorylation.
MVE64_08475 [kinB] group (MVE64_08475 [kinB], MVE64_15565 [kinB], MVE64_15820 [kinB], MVE64_22210 [kinB], MVE64_02275 [kinB]) activates MVE64_12255 [spo0F] by phosphorylation.
MVE64_12255 [spo0F] activates MVE64_06360 [spo0B] by phosphorylation.
MVE64_06360 [spo0B] activates spo0A by phosphorylation.
MVE64_09080 [kinA] group (MVE64_09080 [kinA], MVE64_12095 [kinA], MVE64_15380 [kinA], MVE64_16805 [kinA], MVE64_22175 [kinA], MVE64_02020 [kinA], MVE64_03035 [kinA]) activates MVE64_12255 [spo0F] by phosphorylation.
(S)-Malate is linked to dcuS (relation type not given).
dcuS activates MVE64_15695 [malR].
MVE64_15695 [malR] induces expression of MVE64_07040 [ME2]/MVE64_12740 [ME2]/MVE64_22530 [ME2] and MVE64_15700 [maeN].
MVE64_15850 [natK] activates MVE64_15845 [natR] by phosphorylation.
MVE64_15845 [natR] induces expression of the complex of MVE64_15840 [natA] + MVE64_15835 [natB].
MVE64_10370 [yesM] group (MVE64_10370 [yesM], MVE64_11785 [yesM], MVE64_16655 [yesM], MVE64_19680 [yesM], MVE64_19930 [yesM], MVE64_20055 [yesM], MVE64_20105 [yesM], MVE64_01105 [yesM]) activates MVE64_10365 [yesN] group (MVE64_10365 [yesN], MVE64_11775 [yesN], MVE64_16660 [yesN], MVE64_18650 [yesN], MVE64_19115 [yesN], MVE64_20060 [yesN], MVE64_20360 [yesN], MVE64_01110 [yesN]) by phosphorylation.
flgM inhibits MVE64_23715 [fliA].

[Genes]
MVE64_06970: cell wall metabolism sensor histidine kinase WalK [K07636; EC 2.7.13.3]
MVE64_06975: response regulator transcription factor [K07658]
MVE64_05650: PstS family phosphate ABC transporter substrate-binding protein [K02040]
MVE64_09100: HAMP domain-containing histidine kinase [K07650; EC 2.7.13.3]
MVE64_09095: response regulator transcription factor [K07770]
MVE64_09090: trypsin-like peptidase domain-containing protein [K04771; EC 3.4.21.107]
MVE64_10560: flagellin [K02406]
MVE64_23715: FliA/WhiG family RNA polymerase sigma factor [K02405]
motA (MVE64_21865): flagellar motor stator protein MotA [K02556]
MVE64_09700: tripartite tricarboxylate transporter permease [K07793]
MVE64_14980: tripartite tricarboxylate transporter permease [K07793]
MVE64_18705: tripartite tricarboxylate transporter permease [K07793]
MVE64_24635: tripartite tricarboxylate transporter permease [K07793]
MVE64_09705: tripartite tricarboxylate transporter TctB family protein [K07794]
MVE64_14975: tripartite tricarboxylate transporter TctB family protein [K07794]
MVE64_18735: tripartite tricarboxylate transporter TctB family protein [K07794]
MVE64_09710: tripartite tricarboxylate transporter substrate binding protein [K07795]
MVE64_18695: tripartite tricarboxylate transporter substrate binding protein [K07795]
MVE64_18730: tripartite tricarboxylate transporter substrate binding protein [K07795]
MVE64_24640: tripartite tricarboxylate transporter substrate binding protein [K07795]
MVE64_04380: ATP-binding protein [K07651; EC 2.7.13.3]
MVE64_22855: heme A synthase [K02259; EC 1.17.99.9]
walK (MVE64_13325): cell wall metabolism sensor histidine kinase WalK [K07652; EC 2.7.13.3]
yycF (MVE64_13330): response regulator YycF [K07668]
dnaA (MVE64_13485): chromosomal replication initiator protein DnaA [K02313]
MVE64_12910: sensor histidine kinase [K11629; EC 2.7.13.3]
MVE64_12905: response regulator transcription factor [K11630]
MVE64_12915: ABC transporter ATP-binding protein [K11631]
MVE64_12920: ABC transporter permease [K11632]
MVE64_19995: HAMP domain-containing histidine kinase [K14982; EC 2.7.13.3]
MVE64_20000: response regulator transcription factor [K14983]
MVE64_03395: M15 family metallopeptidase [K07260; EC 3.4.17.14]
MVE64_00945: HAMP domain-containing histidine kinase [K18940; EC 2.7.13.3]
MVE64_00950: response regulator transcription factor [K18941]
MVE64_09080: PAS domain S-box protein [K02491; EC 2.7.13.3]
MVE64_12095: ATP-binding protein [K02491; EC 2.7.13.3]
MVE64_15380: response regulator [K02491; EC 2.7.13.3]
MVE64_16805: ATP-binding protein [K02491; EC 2.7.13.3]
MVE64_22175: PAS domain S-box protein [K02491; EC 2.7.13.3]
MVE64_02020: PAS domain S-box protein [K02491; EC 2.7.13.3]
MVE64_03035: PAS domain S-box protein [K02491; EC 2.7.13.3]
MVE64_08475: HAMP domain-containing histidine kinase [K07697; EC 2.7.13.3]
MVE64_15565: HAMP domain-containing histidine kinase [K07697; EC 2.7.13.3]
MVE64_15820: HAMP domain-containing histidine kinase [K07697; EC 2.7.13.3]
MVE64_22210: ATP-binding protein [K07697; EC 2.7.13.3]
MVE64_02275: HAMP domain-containing histidine kinase [K07697; EC 2.7.13.3]
MVE64_08490: kinase-associated lipoprotein B [K06347]
MVE64_12255: response regulator [K02490]
MVE64_06360: sporulation initiation phosphotransferase B [K06375; EC 2.7.-.-]
spo0A (MVE64_04915): sporulation transcription factor Spo0A [K07699]
MVE64_14965: response regulator [K11638]
MVE64_22510: response regulator [K11638]
dcuS (MVE64_15690): DcuS/MalK family sensor histidine kinase [K11614; EC 2.7.13.3]
MVE64_15695: response regulator [K11615]
MVE64_07040: NAD-dependent malic enzyme [K00027; EC 1.1.1.38]
MVE64_12740: NAD-dependent malic enzyme [K00027; EC 1.1.1.38]
MVE64_22530: NAD-dependent malic enzyme [K00027; EC 1.1.1.38]
MVE64_15700: 2-hydroxycarboxylate transporter family protein [K11616]
MVE64_15850: GHKL domain-containing protein [K11640; EC 2.7.13.3]
MVE64_15845: LytTR family DNA-binding domain-containing protein [K11641]
MVE64_15840: ATP-binding cassette domain-containing protein [K09697; EC 7.2.2.4]
MVE64_15835: ABC transporter permease [K09696]
csrA (MVE64_10565): carbon storage regulator CsrA [K03563]
MVE64_08560: histidine kinase [K07680; EC 2.7.13.3]
MVE64_10990: PDZ domain-containing protein [K07680; EC 2.7.13.3]
MVE64_10985: response regulator transcription factor [K07691]
MVE64_10650: sensor histidine kinase [K07777; EC 2.7.13.3]
MVE64_10645: response regulator transcription factor [K07692]
MVE64_08175: sensor histidine kinase [K07778; EC 2.7.13.3]
MVE64_08180: response regulator transcription factor [K07693]
MVE64_08170: fatty acid desaturase [K10255; EC 1.14.19.23, 1.14.19.45]
MVE64_12670: histidine kinase [K11617; EC 2.7.13.3]
MVE64_12665: response regulator transcription factor [K11618]
MVE64_12685: flagellar basal body rod protein [K11619]
MVE64_21265: DUF4097 domain-containing protein [K11621]
liaF (MVE64_12675): cell wall-active antibiotics response protein LiaF [K11622]
MVE64_08290: response regulator transcription factor [K07696]
MVE64_21485: P-II family nitrogen regulator [K04751]
glnA (MVE64_24095): type I glutamate--ammonia ligase [K01915; EC 6.3.1.2]
glnA (MVE64_24365): type I glutamate--ammonia ligase [K01915; EC 6.3.1.2]
MVE64_15735: ATP-binding protein [K07710; EC 2.7.13.3]
MVE64_21025: 3-oxoacid CoA-transferase subunit B [K01035; EC 2.8.3.8, 2.8.3.9]
MVE64_12380: acetyl-CoA C-acetyltransferase [K00626; EC 2.3.1.9]
MVE64_17665: acetyl-CoA C-acetyltransferase [K00626; EC 2.3.1.9]
MVE64_19770: acetyl-CoA C-acetyltransferase [K00626; EC 2.3.1.9]
MVE64_02700: thiolase family protein [K00626; EC 2.3.1.9]
rpoN (MVE64_09805): RNA polymerase factor sigma-54 [K03092]
MVE64_09300: protein-glutamate O-methyltransferase CheR [K00575; EC 2.1.1.80]
MVE64_15375: protein-glutamate O-methyltransferase CheR [K00575; EC 2.1.1.80]
MVE64_04160: protein-glutamate O-methyltransferase CheR [K00575; EC 2.1.1.80]
MVE64_16815: PAS domain-containing protein [K13924; EC 2.1.1.80, 3.1.1.61]
MVE64_09170: methyl-accepting chemotaxis protein [K03406]
MVE64_09345: methyl-accepting chemotaxis protein [K03406]
MVE64_09555: methyl-accepting chemotaxis protein [K03406]
MVE64_09695: methyl-accepting chemotaxis protein [K03406]
MVE64_09970: methyl-accepting chemotaxis protein [K03406]
MVE64_10140: methyl-accepting chemotaxis protein [K03406]
MVE64_10945: methyl-accepting chemotaxis protein [K03406]
MVE64_11185: methyl-accepting chemotaxis protein [K03406]
MVE64_12115: methyl-accepting chemotaxis protein [K03406]
MVE64_12315: methyl-accepting chemotaxis protein [K03406]
MVE64_15475: methyl-accepting chemotaxis protein [K03406]
MVE64_15605: methyl-accepting chemotaxis protein [K03406]
MVE64_15960: methyl-accepting chemotaxis protein [K03406]
MVE64_18425: methyl-accepting chemotaxis protein [K03406]
MVE64_18675: methyl-accepting chemotaxis protein [K03406]
MVE64_18760: methyl-accepting chemotaxis protein [K03406]
MVE64_19265: methyl-accepting chemotaxis protein [K03406]
MVE64_19290: HAMP domain-containing methyl-accepting chemotaxis protein [K03406]
MVE64_20715: methyl-accepting chemotaxis protein [K03406]
MVE64_22465: methyl-accepting chemotaxis protein [K03406]
MVE64_24275: methyl-accepting chemotaxis protein [K03406]
MVE64_25410: methyl-accepting chemotaxis protein [K03406]
MVE64_25745: methyl-accepting chemotaxis protein [K03406]
MVE64_01335: methyl-accepting chemotaxis protein [K03406]
MVE64_01600: methyl-accepting chemotaxis protein [K03406]
MVE64_02440: methyl-accepting chemotaxis protein [K03406]
MVE64_04735: chemotaxis protein CheW [K03408]
MVE64_09315: chemotaxis protein CheW [K03408]
MVE64_09310: chemotaxis protein CheW [K03407; EC 2.7.13.3]
MVE64_15370: response regulator [K03407; EC 2.7.13.3]
MVE64_23695: chemotaxis protein CheA [K03407; EC 2.7.13.3]
MVE64_09320: response regulator [K03413]
MVE64_23640: response regulator [K03413]
MVE64_24150: response regulator [K03413]
MVE64_11230: Crp/Fnr family transcriptional regulator [K10914]
MVE64_10370: sensor histidine kinase [K07718; EC 2.7.13.3]
MVE64_11785: histidine kinase [K07718; EC 2.7.13.3]
MVE64_16655: sensor histidine kinase [K07718; EC 2.7.13.3]
MVE64_19680: sensor histidine kinase [K07718; EC 2.7.13.3]
MVE64_19930: histidine kinase [K07718; EC 2.7.13.3]
MVE64_20055: histidine kinase [K07718; EC 2.7.13.3]
MVE64_20105: sensor histidine kinase [K07718; EC 2.7.13.3]
MVE64_01105: histidine kinase [K07718; EC 2.7.13.3]
MVE64_10365: response regulator transcription factor [K07720]
MVE64_11775: response regulator [K07720]
MVE64_16660: response regulator [K07720]
MVE64_18650: response regulator [K07720]
MVE64_19115: response regulator transcription factor [K07720]
MVE64_20060: helix-turn-helix domain-containing protein [K07720]
MVE64_20360: response regulator [K07720]
MVE64_01110: response regulator [K07720]
MVE64_07745: cytochrome ubiquinol oxidase subunit I [K00425; EC 7.1.1.7]
MVE64_07750: cytochrome d ubiquinol oxidase subunit II [K00426; EC 7.1.1.7]
MVE64_16035: low molecular weight phosphotyrosine protein phosphatase [K25307; EC 3.1.3.48]
wecB (MVE64_10685): UDP-N-acetylglucosamine 2-epimerase (non-hydrolyzing) [K01791; EC 5.1.3.14]
MVE64_10395: cellulase family glycosylhydrolase [K01179; EC 3.2.1.4]
MVE64_12310: cellulase family glycosylhydrolase [K01179; EC 3.2.1.4]
flgM (MVE64_10595): flagellar biosynthesis anti-sigma factor FlgM [K02398]
